# Asthma - Bos taurus (cow)
KEGG pathway bta05310
Organism: Bos taurus (cow) (Eukaryotes > Animals > Mammals > Artiodactyla)
Genes are placed on KEGG's reference pathway by orthology. The organism may not use every step.
Class: Human Diseases > Immune disease

Asthma is a complex syndrome with many clinical phenotypes in both adults and children. Its major characteristics include a variable degree of airflow obstruction, bronchial hyperresponsiveness, and airway inflammation. Inhaled allergens encounter antigen presenting cells (APC) that line the airway. Upon recognition of the antigen and activation by APC, naive T cells differentiate into TH2 cells. Activated TH2 stimulate the formation of IgE by B cells. IgE molecules bind to IgE receptors located on mast cells. The crosslinking of mast-cell-bound IgE by allergens leads to the release of biologically active mediators (histamine, leukotrienes) by means of degranulation and, so, to the immediate symptoms of allergy. Mast cells also release chemotactic factors that contribute to the recruitment of inflammatory cells, particularly eosinophils, whose proliferation and differentiation from bone marrow progenitors is promoted by IL-5. The activation of eosinophils leads to release of toxic granules and oxygen free radicals that lead to tissue damage and promote the development of chronic inflammation.

## Interactions and regulation (reference wiring, genes placed by orthology)
Key: -> activation, -| inhibition, => induced expression, =| repressed expression, --- binding, -+- dissociation, ..> indirect effect, -/- lost interaction, ... state change.
DSB group (DSB, 100848815 [MHC2], BOLA-DMA, BOLA-DMB, BOLA-DOB, BOLA-DQA5, BOLA-DQB, BOLA-DYA, BOLA-DYB, BOLA-DRB3, BOLA-DQA1, BOLA-DQA2, BOLA-DRA, BOLA-DOA, BOLA-DRB2, BOLA-DQB1, LA-DQB) -> uncharacterized LOC785283 group (uncharacterized LOC785283, immunoglobulin iota chain-like, 100300850 [TRAV], 100300510 [TRBV], 509513 [TRBV])
CD40LG/112445051 [TNFSF5] -> CD40
100300716 [IGH] group (100300716 [IGH], 100300806 [IGH], 104968484 [IGH], 524810 [IGH]) --- FCER1A/MS4A2/FCER1G

## Genes
TNF (280943): tumor necrosis factor [K03156]
CD40 (286849): tumor necrosis factor receptor superfamily member 5 precursor [K03160]
112445051: CD40 ligand [K03161]
CD40LG (282387): CD40 ligand [K03161]
IL3 (280823): interleukin-3 precursor [K04736]
IL5 (280825): interleukin-5 precursor [K05428]
IL4 (280824): interleukin-4 precursor [K05430]
IL9 (613392): interleukin-9 [K05432]
IL13 (281247): interleukin-13 precursor [K05435]
IL10 (281246): interleukin-10 precursor [K05443]
100848815: SLA class II histocompatibility antigen, DQ haplotype D alpha chain-like precursor [K06752]
BOLA-DMA (282490): HLA class II histocompatibility antigen, DM alpha chain precursor [K06752]
BOLA-DMB (282491): major histocompatibility complex, class II, DM beta precursor [K06752]
BOLA-DOB (282493): HLA class II histocompatibility antigen, DO beta chain precursor [K06752]
BOLA-DQA5 (282494): major histocompatibility complex, class II, DQ alpha 5 precursor [K06752]
BOLA-DQB (282495): major histocompatibility complex, class II, DQ beta precursor [K06752]
BOLA-DYA (282497): major histocompatibility complex, class II, DY alpha precursor [K06752]
BOLA-DYB (282498): major histocompatibility complex, class II, DY beta precursor [K06752]
BOLA-DRB3 (282530): major histocompatibility complex, class II, DRB3 [K06752]
BOLA-DQA1 (282534): major histocompatibility complex, class II, DQ alpha, type 1 [K06752]
BOLA-DQA2 (282535): major histocompatibility complex, class II, DQ alpha 2 [K06752]
BOLA-DRA (506214): major histocompatibility complex, class II, DR alpha precursor [K06752]
BOLA-DOA (525727): HLA class II histocompatibility antigen, DO alpha chain precursor [K06752]
BOLA-DRB2 (538700): HLA class II histocompatibility antigen, DR beta 5 chain isoform X3 [K06752]
BOLA-DQB1 (539241): boLa class II histocompatibility antigen, DQB*0101 beta chain precursor [K06752]
DSB (618722): MHC class II antigen DS beta [K06752]
LA-DQB (790858): MHC cell surface glycoprotein [K06752]
100300716: immunoglobulin heavy variable 4-38-2 [K06856]
100300806: immunoglobulin heavy variable 4-59 isoform X1 [K06856]
104968484: immunoglobulin heavy variable 4-59 [K06856]
524810: IgM precursor [K06856]
FCER1G (282226): high affinity immunoglobulin epsilon receptor subunit gamma precursor [K07983]
FCER1A (506783): high affinity immunoglobulin epsilon receptor subunit alpha precursor [K08089]
MS4A2 (531987): high affinity immunoglobulin epsilon receptor subunit beta [K08090]
100300850: T cell receptor alpha chain V region [K10784]
uncharacterized LOC785283 (785283): K10784 T cell receptor alpha chain V region [K10784]
100300510: T-cell receptor beta chain V region [K10785]
509513: T-cell receptor beta chain V region [K10785]
immunoglobulin iota chain-like (510649): K10785 T-cell receptor beta chain V region [K10785]
788751: LOW QUALITY PROTEIN: eosinophil peroxidase [K10788; EC 1.11.1.7]
CCL11 (404072): eotaxin precursor [K16597]
